Organism: Arabidopsis thaliana
Source: PlantRegMap

Targets with a motif in open or footprinted chromatin (84):
MIOX2, AT2G25870, AK-HSDH II, APS1, PAPS2, emb2737, NEF1, AT5G49840, LEW3, GA20OX1, AT1G72740, AT3G54804, AT5G15948, AT5G65440, AT3G09620, AT1G22660, AT5G62570, AT5G27970, AT3G59068, AT5G25475, KING1, AT4G03295, PWP2, OSB3, AT5G44990,
AT1G15450, SNRK2.7, AT5G25440, HVA22G, ftsh10, HMT3, HSP18.2, ASIL2, AT1G66475, AT5G53850, CERK1, LQY1, AT1G15370, SR1, NET4B, AT2G21090, TRX-M4, AT2G46600, PDE135, SRR1, IPMI2, AT3G53560, AT4G01703, AT1G07500, ATAF1,
AT1G02810, AT5G12470, AT3G07250, AT5G44570, AT2G34330, AT5G04320, LPPbeta, GA3OX1, AT3G15260, AT3G50230, LRP1, AT4G03298, GS1, AT4G27415, SAR1, AT1G18160, AT1G43245, CAT6, AT3G04721, AT1G55805, AT1G64210, AT5G12880, AT5G15950, AT5G11650, AT1G18430,
AL4, AT4G15140, AT1G33415, MYB43, ACP4, TIM23-2, UBP20, BCB, AT1G03982

Regulon: RR18 targets
Transcription factor gene: AT5G58080
